Glyoxylate Metabolism in Cystobacter fuscus DSM 2262
Subsystem of EMBL GEMs Cystobacter fuscus DSM 2262, a genome-scale metabolic model of Cystobacter fuscus DSM 2262. It holds 3 reactions and 3 genes.
The model file names no subsystems; reactions are grouped by the subsystem or pathway that their identifiers have in BiGG, VMH, KEGG or MetaCyc, so a group may be only a fragment of its pathway.

reaction | equation | compartment | EC | gene rule | PMID
Glycerate kinase | ATP + (R)-Glycerate => 3-Phospho-D-glycerate + ADP + H+ | cytosol | 2.7.1.31 | WP_002626970.1 | -
Glycolate dehydrogenase (NAD) | Glyoxylate + H+ + NADH => Glycolate + NAD+ | cytosol | 1.1.1.79 | WP_002621594.1 or WP_002625239.1 | -
Glycolate dehydrogenase (NADP) | Glyoxylate + H+ + NADPH => Glycolate + NADP+ | cytosol | 1.1.1.79 | WP_002621594.1 | -